Pathway: Ether lipid metabolism - Exaiptasia diaphana (Aiptasia)
KEGG pathway epa00565
Organism: Exaiptasia diaphana (Aiptasia) (Eukaryotes > Animals > other Eumetazoa > Cnidarians)
The steps and any description are KEGG's general ones. This genome's genes are matched to them by orthology.
Only part of this genome's gene assignments is listed here.
Class: Metabolism > Lipid metabolism

Sulfoglycolipids biosynthesis, ceramide/1-alkyl-2-acylglycerol => sulfatide/seminolipid (module M00067, complete in this genome):
(1) N-Acylsphingosine => Galactosylceramide. UDP-alpha-D-galactose + N-Acylsphingosine <=> UDP + Galactosylceramide (R01500, EC 2.4.1.47). Catalysed by ceramide galactosyltransferase: 110231822, 110231830, 110242043, 110243724.
(2) Galactosylceramide => Sulfatide. 3'-Phosphoadenylyl sulfate + Galactosylceramide <=> Adenosine 3',5'-bisphosphate + Sulfatide (R04017, EC 2.8.2.11). Catalysed by galactosylceramide sulfotransferase: 110237530, 110251001, 110253453, 110253573.
(3) New starting compound: 1-Alkyl-2-acylglycerol => Galactosyl-1-alkyl-2-acylglycerol. 1-Alkyl-2-acylglycerol + UDP-alpha-D-galactose <=> Galactosyl-1-alkyl-2-acylglycerol + UDP (R10804, EC 2.4.1.47). Catalysed by ceramide galactosyltransferase: 110231822, 110231830, 110242043, 110243724.
(4) Galactosyl-1-alkyl-2-acylglycerol => Seminolipid. 3'-Phosphoadenylyl sulfate + Galactosyl-1-alkyl-2-acylglycerol <=> Adenosine 3',5'-bisphosphate + Seminolipid (R10805, EC 2.8.2.11). Catalysed by galactosylceramide sulfotransferase: 110237530, 110251001, 110253453, 110253573.

Further reactions:
* 1-(1-Alkenyl)-sn-glycero-3-phosphocholine => sn-Glycero-3-phosphocholine. 1-(1-Alkenyl)-sn-glycero-3-phosphocholine + H2O <=> Aldehyde + sn-Glycero-3-phosphocholine (R02745, EC 3.3.2.2). Catalysed by alkenylglycerophosphocholine hydrolase: 110238249.
* sn-Glycero-3-phosphoethanolamine => 1-(1-Alkenyl)-sn-glycero-3-phosphoethanolamine. 1-(1-Alkenyl)-sn-glycero-3-phosphoethanolamine + H2O <=> Aldehyde + sn-Glycero-3-phosphoethanolamine (R03415, EC 3.3.2.2). Catalysed by alkenylglycerophosphocholine hydrolase: 110238249.
* O-1-Alk-1-enyl-2-acyl-sn-glycero-3-phosphoethanolamine => 1-(1-Alkenyl)-sn-glycero-3-phosphoethanolamine. O-1-Alk-1-enyl-2-acyl-sn-glycero-3-phosphoethanolamine + H2O <=> 1-(1-Alkenyl)-sn-glycero-3-phosphoethanolamine + Carboxylate (R07379, EC 3.1.1.4). Catalysed by secretory phospholipase A2: 110239088, 110240946, 110241200, 110241201, 110241202, 110241203, 110241205, 110241308, 110244694, 110248575, 110248807, 110248808, 110252406, 110254183; phospholipase B1, membrane-associated: 110247302; cytosolic phospholipase A2: 110239381, 110239412, 110250014; HRAS-like suppressor 3: 110238920.
* 1-(1-Alkenyl)-sn-glycero-3-phosphoethanolamine => 1-(1-Alkenyl)-sn-glycero-3-phosphate. 1-(1-Alkenyl)-sn-glycero-3-phosphoethanolamine + H2O <=> 1-(1-Alkenyl)-sn-glycero-3-phosphate + Ethanolamine (R07388, EC 3.1.4.39). Catalysed by lysophospholipase D: 110233578.
* O-1-Alk-1-enyl-2-acyl-sn-glycero-3-phosphoethanolamine <=> 1-Alkenyl-2-acylglycerol. O-1-Alk-1-enyl-2-acyl-sn-glycero-3-phosphoethanolamine + CMP <=> 1-Alkenyl-2-acylglycerol + CDP-ethanolamine (R07384, EC 2.7.8.1). Catalysed by ethanolaminephosphotransferase: 110254478; choline/ethanolamine phosphotransferase: 110249485.
* O-1-Alk-1-enyl-2-acyl-sn-glycero-3-phosphoethanolamine => 2-Acyl-1-(1-alkenyl)-sn-glycero-3-phosphate. O-1-Alk-1-enyl-2-acyl-sn-glycero-3-phosphoethanolamine + H2O <=> 2-Acyl-1-(1-alkenyl)-sn-glycero-3-phosphate + Ethanolamine (R07385, EC 3.1.4.4). Catalysed by phospholipase D1/2: 110241295; phospholipase D3/4: 110233726, 110240401.
* 1-Alkyl-2-acetyl-sn-glycerol => 2-Acetyl-1-alkyl-sn-glycero-3-phosphocholine. CDP-choline + 1-Alkyl-2-acetyl-sn-glycerol <=> CMP + 2-Acetyl-1-alkyl-sn-glycero-3-phosphocholine (R04321, EC 2.7.8.2). Catalysed by choline/ethanolamine phosphotransferase: 110249485.
* 2-Acetyl-1-alkyl-sn-glycero-3-phosphocholine => 1-Organyl-2-lyso-sn-glycero-3-phosphocholine. 2-Acetyl-1-alkyl-sn-glycero-3-phosphocholine + H2O <=> 1-Organyl-2-lyso-sn-glycero-3-phosphocholine + Acetate (R04452, EC 3.1.1.47). Catalysed by platelet-activating factor acetylhydrolase: 110231384; platelet-activating factor acetylhydrolase IB subunit alpha: 110248144; platelet-activating factor acetylhydrolase IB subunit beta/gamma: 110246093.
* 1-Radyl-2-acyl-sn-glycero-3-phosphocholine => 1-Organyl-2-lyso-sn-glycero-3-phosphocholine. 1-Radyl-2-acyl-sn-glycero-3-phosphocholine + H2O <=> 1-Organyl-2-lyso-sn-glycero-3-phosphocholine + Carboxylate (R07387, EC 3.1.1.4). Catalysed by secretory phospholipase A2: 110239088, 110240946, 110241200, 110241201, 110241202, 110241203, 110241205, 110241308, 110244694, 110248575, 110248807, 110248808, 110252406, 110254183; phospholipase B1, membrane-associated: 110247302; cytosolic phospholipase A2: 110239381, 110239412, 110250014; HRAS-like suppressor 3: 110238920.
* 2-Acyl-1-alkyl-sn-glycero-3-phosphate => 1-Alkyl-2-acylglycerol. 2-Acyl-1-alkyl-sn-glycero-3-phosphate + H2O <=> 1-Alkyl-2-acylglycerol + Orthophosphate (R04162, EC 3.1.3.4). Catalysed by phospholipid phosphatase: 110235182, 110235191, 110236819.
* 1-Alkyl-2-acylglycerol => 1-Alkyl-2-acylglycerophosphoethanolamine. CDP-ethanolamine + 1-Alkyl-2-acylglycerol <=> CMP + 1-Alkyl-2-acylglycerophosphoethanolamine (R06364, EC 2.7.8.1). Catalysed by ethanolaminephosphotransferase: 110254478; choline/ethanolamine phosphotransferase: 110249485.
* 1-Alkyl-2-acylglycerophosphoethanolamine => O-1-Alk-1-enyl-2-acyl-sn-glycero-3-phosphoethanolamine. 1-Alkyl-2-acylglycerophosphoethanolamine + 2 Ferrocytochrome b5 + Oxygen + 2 H+ <=> O-1-Alk-1-enyl-2-acyl-sn-glycero-3-phosphoethanolamine + 2 Ferricytochrome b5 + 2 H2O (R04571, EC 1.14.19.77). Catalysed by plasmanylethanolamine desaturase: 110249836.
* 1-Alkyl-2-acylglycerol => 1-Radyl-2-acyl-sn-glycero-3-phosphocholine. 1-Alkyl-2-acylglycerol + CDP-choline <=> 1-Radyl-2-acyl-sn-glycero-3-phosphocholine + CMP (R07389, EC 2.7.8.2). Catalysed by choline/ethanolamine phosphotransferase: 110249485.
* Acylglycerone phosphate => O-Alkylglycerone phosphate. Acylglycerone phosphate + Long-chain alcohol <=> O-Alkylglycerone phosphate + Long-chain acid anion (R04311, EC 2.5.1.26). Catalysed by alkyldihydroxyacetonephosphate synthase: 110244414.

Modules complete in this genome:
* Sulfoglycolipids biosynthesis, ceramide/1-alkyl-2-acylglycerol => sulfatide/seminolipid (M00067)
